# LAMA1
Organism: Macaca mulatta

Receptors in cell-cell communication lists:
DAG1: listed by ConnectomeDB2025; inferred from the human pair; PMID 10207021, 16709410
ITGA1: listed by ConnectomeDB2025; inferred from the human pair; PMID 9688542
ITGA2: listed by ConnectomeDB2025; inferred from the human pair; PMID 9688542
ITGA6: listed by ConnectomeDB2025; inferred from the human pair; PMID 12123670, 7699012
ITGA7: listed by ConnectomeDB2025; inferred from the human pair; PMID 11278916, 16413178
ITGB1: listed by ConnectomeDB2025; inferred from the human pair; PMID 11278916, 16413178, 9688542
ITGB4: listed by ConnectomeDB2025; inferred from the human pair; PMID 7699012, 7721947
ITGB8: listed by ConnectomeDB2025; inferred from the human pair; PMID 7542940
RPSA: listed by ConnectomeDB2025; inferred from the human pair; PMID 2970671